Alanine and Aspartate Metabolism in Devosia insulae DS 56
Subsystem of EMBL GEMs Devosia insulae DS 56, a genome-scale metabolic model of Devosia insulae DS 56. It holds 6 reactions and 9 genes.
The model file names no subsystems; reactions are grouped by the subsystem or pathway that their identifiers have in BiGG, VMH, KEGG or MetaCyc, so a group may be only a fragment of its pathway.

1. Alanine racemase (ALAR), EC 5.1.1.1
   L-Alanine <=> D-Alanine  (cytosol)
   Genes: WP_069909489.1

2. D-Amino acid dehydrogenase (DAAD), EC 1.4.99.1
   D-Alanine + Flavin adenine dinucleotide oxidized + H2O => Flavin adenine dinucleotide reduced + Ammonium + Pyruvate  (cytosol)
   Genes: WP_069907974.1

3. L-alanine transaminase (ALATA_L), EC 2.6.1.2
   2-Oxoglutarate + L-Alanine <=> L-Glutamate + Pyruvate  (cytosol)
   Genes: WP_069910192.1 or WP_069910410.1

4. Aspartate transaminase (ASPTA), EC 2.6.1.1
   2-Oxoglutarate + L-Aspartate <=> L-Glutamate + Oxaloacetate  (cytosol)
   Genes: WP_069909556.1 or WP_069910192.1 or WP_069910956.1 or WP_084645684.1

5. L-asparaginase (ASNN), EC 3.5.1.38
   L-Asparagine + H2O => L-Aspartate + Ammonium  (cytosol)
   Genes: WP_069907675.1

6. L-aspartate oxidase (ASPO1), EC 1.4.3.2
   L-Aspartate + H2O + O2 => Hydrogen peroxide + Ammonium + Oxaloacetate  (cytosol)
   Genes: WP_069909285.1

Genes: WP_069909489.1, WP_069910192.1, WP_069910410.1, WP_069907675.1, WP_069909285.1, WP_069909556.1, WP_069910956.1, WP_084645684.1, WP_069907974.1